FAD biosynthesis in Pediococcus cellicola

Class: Cofactor biosynthesis. Proteins placed by automatic annotation (unreviewed entries).

Sub-pathway: FAD from FMN
Step 1 of 1: FAD synthase (EC 2.7.7.2); riboflavin kinase (EC 2.7.1.26). Genes: IV80_GL000080 (A0A0R2IQR8)
  FMN + ATP + H(+) = FAD + diphosphate [RHEA:17237]
  riboflavin + ATP = FMN + ADP + H(+) [RHEA:14357]
